# Protein translocation > chloroplast > inner envelope Sec2 post-import insertion system > component SecA2

Organism: Oryza sativa Kitaake
Source: MapMan bin assignment (PLAZA 5.0)

Genes assigned to this bin (1):
- OsKitaake11g062000

Identifier: 23.1.4.1
Parent bin: Protein translocation > chloroplast > inner envelope Sec2 post-import insertion system
